DNA replication in Halobellus ruber

Class: Genetic information processing. Proteins placed by automatic annotation (unreviewed entries).

Member: ribonucleoside-diphosphate reductase (EC 1.17.4.1). Genes: H5V44_04515 (A0A7J9SGN9)
  a 2'-deoxyribonucleoside 5'-diphosphate + [thioredoxin]-disulfide + H2O = a ribonucleoside 5'-diphosphate + [thioredoxin]-dithiol [RHEA:23252]
